Organism: Pseudooceanicola marinus. Proteins placed by automatic annotation (unreviewed entries).

Sub-pathway: D-glyceraldehyde 3-phosphate and glycerone phosphate from D-glucose
Step 2 of 4: glucose-6-phosphate isomerase (EC 5.3.1.9). Genes: pgi (PSM7751_00779, A0A1X6YKL6)
  alpha-D-glucose 6-phosphate = beta-D-fructose 6-phosphate [RHEA:11816]

Sub-pathway: D-glyceraldehyde 3-phosphate from glycerone phosphate
Step 1 of 1: triose-phosphate isomerase (EC 5.3.1.1). Genes: tpiA (PSM7751_02286, A0A1X6ZDC9)
  D-glyceraldehyde 3-phosphate = dihydroxyacetone phosphate [RHEA:18585]

Sub-pathway: pyruvate from D-glyceraldehyde 3-phosphate
Step 2 of 5: phosphoglycerate kinase (EC 2.7.2.3). Genes: pgk (PSM7751_01066, A0A1X6YPI5)
  (2R)-3-phosphoglycerate + ATP = (2R)-3-phospho-glyceroyl phosphate + ADP [RHEA:14801]
Step 3 of 5: phosphoglycerate mutase (2,3-diphosphoglycerate-dependent) (EC 5.4.2.11); phosphoglycerate mutase (2,3-diphosphoglycerate-independent) (EC 5.4.2.12). Genes: gpmI (PSM7751_02525, A0A1X6ZI37)
  (2R)-2-phosphoglycerate = (2R)-3-phosphoglycerate [RHEA:15901]
Step 4 of 5: phosphopyruvate hydratase (EC 4.2.1.11). Genes: eno (PSM7751_00782, A0A1X6YKB8)
  (2R)-2-phosphoglycerate = phosphoenolpyruvate + H2O [RHEA:10164]
Step 5 of 5: pyruvate kinase (EC 2.7.1.40). Genes: ttuE (PSM7751_02594, A0A1X6ZKI5)
  pyruvate + ATP = phosphoenolpyruvate + ADP + H(+) [RHEA:18157]

Not placed at a step:
Other members. Genes: fda (PSM7751_01067, A0A1X6YQM5)

Pathway: glycolysis (carbohydrate degradation) in Pseudooceanicola marinus.
